Organism: Daphoenositta chrysoptera. Proteins placed by automatic annotation (unreviewed entries).

Sub-pathway: CDP-diacylglycerol from sn-glycerol 3-phosphate
Step 3 of 3: phosphatidate cytidylyltransferase (EC 2.7.7.41). Genes: Cds1 (DAPCHR_R06013, A0A7K6FDD5)
  a 1,2-diacyl-sn-glycero-3-phosphate + CTP + H(+) = a CDP-1,2-diacyl-sn-glycerol + diphosphate [RHEA:16229]
  1-hexadecanoyl-2-(5Z,8Z,11Z,14Z-eicosatetraenoyl)-sn-glycero-3-phosphate + CTP + H(+) = 1-hexadecanoyl-2-(5Z,8Z,11Z,14Z-eicosatetraenoyl)-sn-glycero-3-cytidine-5'-diphosphate + diphosphate [RHEA:45652]
  1-octadecanoyl-2-(4Z,7Z,10Z,13Z,16Z,19Z-docosahexaenoyl)-sn-glycero-3-phosphate + CTP + H(+) = 1-octadecanoyl-2-(4Z,7Z,10Z,13Z,16Z,19Z-docosahexaenoyl)-sn-glycero-3-cytidine-5'-diphosphate + diphosphate [RHEA:45668]
  1-octadecanoyl-2-(9Z-octadecenoyl)-sn-glycero-3-phosphate + CTP + H(+) = 1-octadecanoyl-2-(9Z-octadecenoyl)-sn-glycero-3-cytidine-5'-diphosphate + diphosphate [RHEA:45664]
  1,2-di-(9Z-octadecenoyl)-sn-glycero-3-phosphate + CTP + H(+) = 1,2-di-(9Z-octadecenoyl)-sn-glycero-3-cytidine-5'-diphosphate + diphosphate [RHEA:45676]
  1,2-di-(9Z,12Z-octadecadienoyl)-sn-glycero-3-phosphate + CTP + H(+) = 1,2-di-(9Z,12Z-octadecadienoyl)-sn-glycero-3-cytidine-5'-diphosphate + diphosphate [RHEA:45672]
  1,2-di-(5Z,8Z,11Z,14Z)-eicosatetraenoyl-sn-glycero-3-phosphate + CTP + H(+) = 1,2-di-(5Z,8Z,11Z,14Z-eicosatetraenoyl)-sn-glycero-3-cytidine-5'-diphosphate + diphosphate [RHEA:45656]
  1-octadecanoyl-2-(9Z,12Z-octadecadienoyl)-sn-glycero-3-phosphate + CTP + H(+) = 1-octadecanoyl-2-(9Z,12Z-octadecadienoyl)-sn-glycero-3-cytidine-5'-diphosphate + diphosphate [RHEA:45660]
  1-octadecanoyl-2-(5Z,8Z,11Z,14Z-eicosatetraenoyl)-sn-glycero-3-phosphate + CTP + H(+) = 1-octadecanoyl-2-(5Z,8Z,11Z,14Z-eicosatetraenoyl)-sn-glycero-3-cytidine-5'-diphosphate + diphosphate [RHEA:45648]
Step 3 of 3: phosphatidate cytidylyltransferase (EC 2.7.7.41). Genes: Cds2 (DAPCHR_R04296, A0A7K6FIA4)
  a 1,2-diacyl-sn-glycero-3-phosphate + CTP + H(+) = a CDP-1,2-diacyl-sn-glycerol + diphosphate [RHEA:16229]
  1,2-di-(5Z,8Z,11Z,14Z)-eicosatetraenoyl-sn-glycero-3-phosphate + CTP + H(+) = 1,2-di-(5Z,8Z,11Z,14Z-eicosatetraenoyl)-sn-glycero-3-cytidine-5'-diphosphate + diphosphate [RHEA:45656]
  1-octadecanoyl-2-(4Z,7Z,10Z,13Z,16Z,19Z-docosahexaenoyl)-sn-glycero-3-phosphate + CTP + H(+) = 1-octadecanoyl-2-(4Z,7Z,10Z,13Z,16Z,19Z-docosahexaenoyl)-sn-glycero-3-cytidine-5'-diphosphate + diphosphate [RHEA:45668]
  1,2-di-(9Z-octadecenoyl)-sn-glycero-3-phosphate + CTP + H(+) = 1,2-di-(9Z-octadecenoyl)-sn-glycero-3-cytidine-5'-diphosphate + diphosphate [RHEA:45676]
  1-hexadecanoyl-2-(5Z,8Z,11Z,14Z-eicosatetraenoyl)-sn-glycero-3-phosphate + CTP + H(+) = 1-hexadecanoyl-2-(5Z,8Z,11Z,14Z-eicosatetraenoyl)-sn-glycero-3-cytidine-5'-diphosphate + diphosphate [RHEA:45652]
  1-octadecanoyl-2-(5Z,8Z,11Z,14Z-eicosatetraenoyl)-sn-glycero-3-phosphate + CTP + H(+) = 1-octadecanoyl-2-(5Z,8Z,11Z,14Z-eicosatetraenoyl)-sn-glycero-3-cytidine-5'-diphosphate + diphosphate [RHEA:45648]
  1-octadecanoyl-2-(9Z,12Z-octadecadienoyl)-sn-glycero-3-phosphate + CTP + H(+) = 1-octadecanoyl-2-(9Z,12Z-octadecadienoyl)-sn-glycero-3-cytidine-5'-diphosphate + diphosphate [RHEA:45660]
  1,2-di-(9Z,12Z-octadecadienoyl)-sn-glycero-3-phosphate + CTP + H(+) = 1,2-di-(9Z,12Z-octadecadienoyl)-sn-glycero-3-cytidine-5'-diphosphate + diphosphate [RHEA:45672]
  1-octadecanoyl-2-(9Z-octadecenoyl)-sn-glycero-3-phosphate + CTP + H(+) = 1-octadecanoyl-2-(9Z-octadecenoyl)-sn-glycero-3-cytidine-5'-diphosphate + diphosphate [RHEA:45664]

Not placed at a step:
Other members. Genes: Tamm41 (DAPCHR_R10330, A0A7K6G328)

Pathway: CDP-diacylglycerol biosynthesis (phospholipid metabolism) in Daphoenositta chrysoptera.
